Fructose and mannose metabolism - Mariluticola halotolerans
KEGG pathway mhar00051
Organism: Mariluticola halotolerans (Prokaryotes > Bacteria > Alphaproteobacteria > Mariluticola)
The steps and any description are KEGG's general ones. This genome's genes are matched to them by orthology.
Class: Metabolism > Carbohydrate metabolism

[GDP-Man biosynthesis, Man => GDP-Man (module M01015, partly present)]
1. D-Mannose => D-Mannose 6-phosphate. Reaction R01326. No gene is listed for this step.
2. D-Mannose 6-phosphate <=> D-Mannose 1-phosphate (R01818, EC 5.4.2.8). Catalysed by phosphomannomutase: L1P08_12080.
3. D-Mannose 1-phosphate => GDP-mannose. GTP + D-Mannose 1-phosphate <=> Diphosphate + GDP-mannose (R00885, EC 2.7.7.13). Catalysed by mannose-1-phosphate guanylyltransferase: L1P08_12085.

[Further reactions]
- D-Fructose => D-Fructose 6-phosphate. ATP + D-Fructose <=> ADP + D-Fructose 6-phosphate (R00760, EC 2.7.1.4). Catalysed by fructokinase: L1P08_13255.
- D-Fructose 1,6-bisphosphate => D-Fructose 6-phosphate. D-Fructose 1,6-bisphosphate + H2O <=> D-Fructose 6-phosphate + Orthophosphate (R00762, EC 3.1.3.11). Catalysed by fructose-1,6-bisphosphatase I: L1P08_06080.
- D-Fructose 1,6-bisphosphate <=> D-Glyceraldehyde 3-phosphate. D-Fructose 1,6-bisphosphate <=> Glycerone phosphate + D-Glyceraldehyde 3-phosphate (R01068, EC 4.1.2.13). Catalysed by fructose-bisphosphate aldolase, class II: fba (L1P08_06085).
- D-Glyceraldehyde 3-phosphate <=> Glycerone phosphate (R01015, EC 5.3.1.1). Catalysed by triosephosphate isomerase (TIM): tpiA (L1P08_03035).
- D-Fructose 1-phosphate <=> Glycerone phosphate + D-Glyceraldehyde (R02568, EC 4.1.2.13). Catalysed by fructose-bisphosphate aldolase, class II: fba.
- D-Mannose => D-Mannose 6-phosphate. Protein N(pi)-phospho-L-histidine + D-Mannose <=> Protein histidine + D-Mannose 6-phosphate (R02630, EC 2.7.1.191). Catalysed by mannose PTS system EIIA component: L1P08_09980.
- L-Rhamnonate => 2-Dehydro-3-deoxy-L-rhamnonate. L-Rhamnonate <=> 2-Dehydro-3-deoxy-L-rhamnonate + H2O (R03774, EC 4.2.1.90). Catalysed by L-rhamnonate dehydratase: rhmD (L1P08_15215).
- 2-Dehydro-3-deoxy-L-rhamnonate => 2,4-Diketo-3-deoxy-L-fuconate. 2-Dehydro-3-deoxy-L-rhamnonate + NAD+ <=> 2,4-Diketo-3-deoxy-L-fuconate + NADH + H+ (R11339, EC 1.1.1.401). Catalysed by 2-dehydro-3-deoxy-L-rhamnonate dehydrogenase (NAD+): L1P08_03275, L1P08_15160.
- D-Sorbitol <=> D-Fructose. D-Sorbitol + NAD+ <=> D-Fructose + NADH + H+ (R00875, EC 1.1.1.-). Catalysed by galactitol 2-dehydrogenase / sorbitol dehydrogenase: L1P08_06350.
- alpha-D-Glucose <=> D-Fructose (R00878, EC 5.3.1.5). Catalysed by xylose isomerase: xylA (L1P08_10950).
- L-Fucose => L-Fucono-1,5-lactone. L-Fucose + NAD+ <=> L-Fucono-1,5-lactone + NADH + H+ (R08926, EC 1.1.1.122). Catalysed by D-threo-aldose 1-dehydrogenase: L1P08_05290, L1P08_15185.
- L-Fucono-1,5-lactone => L-Fuconate. L-Fucono-1,5-lactone + H2O <=> L-Fuconate (R10689, EC 3.1.1.120). Catalysed by L-fucono-1,5-lactonase: L1P08_13170.
- 2-Dehydro-3-deoxy-L-fuconate => 2,4-Diketo-3-deoxy-L-fuconate. 2-Dehydro-3-deoxy-L-fuconate + NAD+ <=> 2,4-Diketo-3-deoxy-L-fuconate + NADH + H+ (R10690, EC 1.1.1.434). Catalysed by 2-dehydro-3-deoxy-L-fuconate 4-dehydrogenase: L1P08_15510.
- Mannitol <=> D-Fructose. Mannitol + NAD+ <=> D-Fructose + NADH + H+ (R00868, EC 1.1.1.67). Catalysed by mannitol 2-dehydrogenase: L1P08_15460.

[Compounds on the reference map, across all species]
D-Fructose 6-phosphate; D-Fructose; GDP-mannose; Glycerone phosphate; D-Glyceraldehyde 3-phosphate; D-Mannose; (S)-Lactate; L-Sorbose; alpha-D-Glucose; D-Mannose 6-phosphate; GDP-L-fucose; D-Fructose 1,6-bisphosphate; Mannitol; (S)-Lactaldehyde; Mannan; L-Rhamnose; D-Glyceraldehyde; D-Mannose 1-phosphate; D-Mannitol 1-phosphate; beta-D-Fructose 2,6-bisphosphate; D-Sorbitol; L-Rhamnulose; GDP-D-mannuronate; L-Fucose; D-Fructose 1-phosphate; Sorbitol 6-phosphate; L-Fuculose 1-phosphate; L-Rhamnulose 1-phosphate; GDP-4-dehydro-6-deoxy-D-mannose; Fructan; D-Allose; L-Fuconate; L-Fuculose; (Alginate)n; L-Rhamnonate; L-Rhamnofuranose; 1,4-beta-D-Mannan; Sorbose 1-phosphate; D-Allose 6-phosphate; GDP-6-deoxy-D-talose; L-Fucose 1-phosphate; L-Rhamnono-1,4-lactone; GDP-6-deoxy-D-mannose; beta-D-Fructose 2-phosphate; 2-Dehydro-3-deoxy-L-fuconate; 2-Dehydro-3-deoxy-L-rhamnonate; (beta-D-Mannuronate)n; Oligouronide with 4-deoxy-alpha-L-erythro-hex-4-enopyranuronosyl group; ADP-mannose; 2-(alpha-D-Mannosyl)-3-phosphoglycerate; 2-O-(alpha-D-Mannosyl)-D-glycerate; L-Fucono-1,5-lactone; D-Allulose 6-phosphate; 2,4-Diketo-3-deoxy-L-fuconate; beta-L-Fucopyranose

[Related pathways]
- Glycolysis / Gluconeogenesis; Galactose metabolism; Ascorbate and aldarate metabolism; Amino sugar and nucleotide sugar metabolism; Pyruvate metabolism
